Organism: Chlamydomonas reinhardtii
Source: MapMan bin assignment (PLAZA 5.0)

Genes assigned to this bin (1):
- CHLRE_03g163300v5 (uncharacterized protein)

MapMan bin: Cell cycle organisation > DNA replication > preinitiation > helicase auxiliary factor (CDT1)
Identifier: 13.2.1.3
Parent bin: Cell cycle organisation > DNA replication > preinitiation
